Valine, leucine and isoleucine degradation - Corvus cornix (hooded crow)
KEGG pathway ccw00280
Organism: Corvus cornix (hooded crow) (Eukaryotes > Animals > Birds > Passeriformes)
Genes are placed on KEGG's reference pathway by orthology. The organism may not use every step.
Class: Metabolism > Amino acid metabolism

## Leucine degradation, leucine => acetoacetate + acetyl-CoA (module M00036, complete in this genome)
1) L-Leucine <=> 4-Methyl-2-oxopentanoate. L-Leucine + 2-Oxoglutarate <=> 4-Methyl-2-oxopentanoate + L-Glutamate (R01090, EC 2.6.1.42). Catalysed by branched-chain amino acid aminotransferase: BCAT1 (104692285).
2) 4-Methyl-2-oxopentanoate + Enzyme N6-(lipoyl)lysine => [Dihydrolipoyllysine-residue (2-methylpropanoyl)transferase] S-(3-methylbutanoyl)dihydrolipoyllysine. 4-Methyl-2-oxopentanoate + Thiamin diphosphate <=> 3-Methyl-1-hydroxybutyl-ThPP + CO2 (R07601, EC 1.2.4.4). Catalysed by 2-oxoisovalerate dehydrogenase E1 component subunit alpha: BCKDHA (120412090); 2-oxoisovalerate dehydrogenase E1 component subunit beta: BCKDHB (104692725). Then: 3-Methyl-1-hydroxybutyl-ThPP + Enzyme N6-(lipoyl)lysine <=> [Dihydrolipoyllysine-residue (2-methylpropanoyl)transferase] S-(3-methylbutanoyl)dihydrolipoyllysine + Thiamin diphosphate (R07602, EC 1.2.4.4). Catalysed by 2-oxoisovalerate dehydrogenase E1 component subunit alpha: BCKDHA; 2-oxoisovalerate dehydrogenase E1 component subunit beta: BCKDHB.
3) [Dihydrolipoyllysine-residue (2-methylpropanoyl)transferase] S-(3-methylbutanoyl)dihydrolipoyllysine => 3-Methylbutanoyl-CoA + Enzyme N6-(dihydrolipoyl)lysine. 3-Methylbutanoyl-CoA + Enzyme N6-(dihydrolipoyl)lysine <=> CoA + [Dihydrolipoyllysine-residue (2-methylpropanoyl)transferase] S-(3-methylbutanoyl)dihydrolipoyllysine (R04097, EC 2.3.1.168). Catalysed by 2-oxoisovalerate dehydrogenase E2 component (dihydrolipoyl transacylase): DBT (104695572).
4) Enzyme N6-(dihydrolipoyl)lysine => Enzyme N6-(lipoyl)lysine. Enzyme N6-(dihydrolipoyl)lysine + NAD+ <=> Enzyme N6-(lipoyl)lysine + NADH + H+ (R07618, EC 1.8.1.4). Catalysed by dihydrolipoyl dehydrogenase: DLD (104686918).
5) From the product of step 3: 3-Methylbutanoyl-CoA => 3-Methylcrotonyl-CoA. 3-Methylbutanoyl-CoA + FAD <=> 3-Methylcrotonyl-CoA + FADH2 (R04095, EC 1.3.8.4, 1.3.8.7). Catalysed by acyl-CoA dehydrogenase: ACADM (104695114); isovaleryl-CoA dehydrogenase: IVD (104693009).
6) 3-Methylcrotonyl-CoA => 3-Methylglutaconyl-CoA. ATP + 3-Methylcrotonyl-CoA + HCO3- <=> ADP + Orthophosphate + 3-Methylglutaconyl-CoA (R04138, EC 6.4.1.4). Catalysed by 3-methylcrotonyl-CoA carboxylase alpha subunit: MCCC1 (104687999); 3-methylcrotonyl-CoA carboxylase beta subunit: MCCC2 (104689779), 104695493.
7) 3-Methylglutaconyl-CoA <=> (S)-3-Hydroxy-3-methylglutaryl-CoA. (S)-3-Hydroxy-3-methylglutaryl-CoA <=> 3-Methylglutaconyl-CoA + H2O (R02085, EC 4.2.1.18). Catalysed by methylglutaconyl-CoA hydratase: AUH (104689807).
8) (S)-3-Hydroxy-3-methylglutaryl-CoA => Acetoacetate. (S)-3-Hydroxy-3-methylglutaryl-CoA <=> Acetyl-CoA + Acetoacetate (R01360, EC 4.1.3.4). Catalysed by hydroxymethylglutaryl-CoA lyase: HMGCLL1 (104693423).

## Propanoyl-CoA metabolism, propanoyl-CoA => succinyl-CoA (module M00741, complete in this genome)
1) Propanoyl-CoA => (S)-Methylmalonyl-CoA. ATP + Propanoyl-CoA + HCO3- <=> ADP + Orthophosphate + (S)-Methylmalonyl-CoA (R01859, EC 6.4.1.3). Catalysed by propionyl-CoA carboxylase alpha subunit: PCCA (104685983); propionyl-CoA carboxylase beta subunit: PCCB (104696686).
2) (S)-Methylmalonyl-CoA <=> (R)-Methylmalonyl-CoA. (R)-Methylmalonyl-CoA <=> (S)-Methylmalonyl-CoA (R02765, EC 5.1.99.1). Catalysed by methylmalonyl-CoA/ethylmalonyl-CoA epimerase: MCEE (104684031).
3) (R)-Methylmalonyl-CoA <=> Succinyl-CoA (R00833, EC 5.4.99.2). Catalysed by methylmalonyl-CoA mutase: MMUT (104685373).

## Further reactions
* 3-Methyl-2-oxobutanoic acid + Thiamin diphosphate => 2-Methyl-1-hydroxypropyl-ThPP. 3-Methyl-2-oxobutanoic acid + Thiamin diphosphate <=> 2-Methyl-1-hydroxypropyl-ThPP + CO2 (R07599, EC 1.2.4.4). Catalysed by 2-oxoisovalerate dehydrogenase E1 component subunit alpha: BCKDHA; 2-oxoisovalerate dehydrogenase E1 component subunit beta: BCKDHB.
* 2-Methyl-1-hydroxypropyl-ThPP + Enzyme N6-(lipoyl)lysine <=> [Dihydrolipoyllysine-residue (2-methylpropanoyl)transferase] S-(2-methylpropanoyl)dihydrolipoyllysine + Thiamin diphosphate (R07600, EC 1.2.4.4). Catalysed by 2-oxoisovalerate dehydrogenase E1 component subunit alpha: BCKDHA; 2-oxoisovalerate dehydrogenase E1 component subunit beta: BCKDHB.
* (S)-3-Methyl-2-oxopentanoic acid + Thiamin diphosphate => 2-Methyl-1-hydroxybutyl-ThPP. (S)-3-Methyl-2-oxopentanoic acid + Thiamin diphosphate <=> 2-Methyl-1-hydroxybutyl-ThPP + CO2 (R07603, EC 1.2.4.4). Catalysed by 2-oxoisovalerate dehydrogenase E1 component subunit alpha: BCKDHA; 2-oxoisovalerate dehydrogenase E1 component subunit beta: BCKDHB.
* Enzyme N6-(lipoyl)lysine + 2-Methyl-1-hydroxybutyl-ThPP => [Dihydrolipoyllysine-residue (2-methylpropanoyl)transferase] S-(2-methylbutanoyl)dihydrolipoyllysine + Thiamin diphosphate. 2-Methyl-1-hydroxybutyl-ThPP + Enzyme N6-(lipoyl)lysine <=> [Dihydrolipoyllysine-residue (2-methylpropanoyl)transferase] S-(2-methylbutanoyl)dihydrolipoyllysine + Thiamin diphosphate (R07604, EC 1.2.4.4). Catalysed by 2-oxoisovalerate dehydrogenase E1 component subunit alpha: BCKDHA; 2-oxoisovalerate dehydrogenase E1 component subunit beta: BCKDHB.
* [Dihydrolipoyllysine-residue (2-methylpropanoyl)transferase] S-(2-methylbutanoyl)dihydrolipoyllysine => (S)-2-Methylbutanoyl-CoA + Enzyme N6-(dihydrolipoyl)lysine. (S)-2-Methylbutanoyl-CoA + Enzyme N6-(dihydrolipoyl)lysine <=> CoA + [Dihydrolipoyllysine-residue (2-methylpropanoyl)transferase] S-(2-methylbutanoyl)dihydrolipoyllysine (R03174, EC 2.3.1.168). Catalysed by 2-oxoisovalerate dehydrogenase E2 component (dihydrolipoyl transacylase): DBT.
* (S)-2-Methylbutanoyl-CoA => 2-Methylbut-2-enoyl-CoA. (S)-2-Methylbutanoyl-CoA + Acceptor <=> 2-Methylbut-2-enoyl-CoA + Reduced acceptor (R03172, EC 1.3.8.1, 1.3.8.5, 1.3.8.7). Catalysed by butyryl-CoA dehydrogenase: ACADS (104688759); acyl-CoA dehydrogenase: ACADM; short-chain 2-methylacyl-CoA dehydrogenase: ACADSB (104694570).
* 2-Methylbut-2-enoyl-CoA => (2S,3S)-3-Hydroxy-2-methylbutanoyl-CoA. (2S,3S)-3-Hydroxy-2-methylbutanoyl-CoA <=> 2-Methylbut-2-enoyl-CoA + H2O (R04204, EC 4.2.1.17). Catalysed by enoyl-CoA hydratase: ECHS1 (104695097); enoyl-CoA hydratase / 3-hydroxyacyl-CoA dehydrogenase / 3,2-trans-enoyl-CoA isomerase: EHHADH (104696695); enoyl-CoA hydratase / long-chain 3-hydroxyacyl-CoA dehydrogenase: HADHA (104683133).
* (2S,3S)-3-Hydroxy-2-methylbutanoyl-CoA <=> 2-Methylacetoacetyl-CoA. (2S,3S)-3-Hydroxy-2-methylbutanoyl-CoA + NAD+ <=> 2-Methylacetoacetyl-CoA + NADH + H+ (R04203, EC 1.1.1.178, 1.1.1.35). Catalysed by 3-hydroxyacyl-CoA dehydrogenase: HADH (104697292); enoyl-CoA hydratase / 3-hydroxyacyl-CoA dehydrogenase / 3,2-trans-enoyl-CoA isomerase: EHHADH; 3-hydroxyacyl-CoA dehydrogenase / 3-hydroxy-2-methylbutyryl-CoA dehydrogenase: HSD17B10 (120412192).
* 2-Methylacetoacetyl-CoA => Propanoyl-CoA + Acetyl-CoA. Propanoyl-CoA + Acetyl-CoA <=> CoA + 2-Methylacetoacetyl-CoA (R00927, EC 2.3.1.16). Catalysed by acetyl-CoA acyltransferase 2: ACAA2 (104686724); acetyl-CoA acyltransferase: HADHB (104683134); acetyl-CoA acyltransferase 1: ACAA1 (104686412).
* Acetyl-CoA <=> Acetoacetyl-CoA. 2 Acetyl-CoA <=> CoA + Acetoacetyl-CoA (R00238, EC 2.3.1.16, 2.3.1.9). Catalysed by acetyl-CoA C-acetyltransferase: ACAT2 (104690357), ACAT1 (104690044); acetyl-CoA acyltransferase 2: ACAA2; acetyl-CoA acyltransferase: HADHB; acetyl-CoA acyltransferase 1: ACAA1.
* Acetyl-CoA + Acetoacetyl-CoA => (S)-3-Hydroxy-3-methylglutaryl-CoA. (S)-3-Hydroxy-3-methylglutaryl-CoA + CoA <=> Acetyl-CoA + H2O + Acetoacetyl-CoA (R01978, EC 2.3.3.10). Catalysed by hydroxymethylglutaryl-CoA synthase: HMGCS1 (104686640), HMGCS2 (104695439).
* [Dihydrolipoyllysine-residue (2-methylpropanoyl)transferase] S-(2-methylpropanoyl)dihydrolipoyllysine => 2-Methylpropanoyl-CoA + Enzyme N6-(dihydrolipoyl)lysine. 2-Methylpropanoyl-CoA + Enzyme N6-(dihydrolipoyl)lysine <=> CoA + [Dihydrolipoyllysine-residue (2-methylpropanoyl)transferase] S-(2-methylpropanoyl)dihydrolipoyllysine (R02662, EC 2.3.1.168). Catalysed by 2-oxoisovalerate dehydrogenase E2 component (dihydrolipoyl transacylase): DBT.
* 2-Methylpropanoyl-CoA => 2-Methylprop-2-enoyl-CoA. 2-Methylpropanoyl-CoA + Acceptor <=> 2-Methylprop-2-enoyl-CoA + Reduced acceptor (R02661, EC 1.3.8.1, 1.3.8.5, 1.3.8.7, 1.3.99.-). Catalysed by butyryl-CoA dehydrogenase: ACADS; acyl-CoA dehydrogenase: ACADM; short-chain 2-methylacyl-CoA dehydrogenase: ACADSB; isobutyryl-CoA dehydrogenase: ACAD8 (104692123).
* 2-Methylprop-2-enoyl-CoA => (S)-3-Hydroxyisobutyryl-CoA. 2-Methylprop-2-enoyl-CoA + H2O <=> (S)-3-Hydroxyisobutyryl-CoA (R04224, EC 4.2.1.17). Catalysed by enoyl-CoA hydratase: ECHS1; enoyl-CoA hydratase / 3-hydroxyacyl-CoA dehydrogenase / 3,2-trans-enoyl-CoA isomerase: EHHADH; enoyl-CoA hydratase / long-chain 3-hydroxyacyl-CoA dehydrogenase: HADHA.
* (S)-3-Hydroxyisobutyryl-CoA => (S)-3-Hydroxyisobutyrate. (S)-3-Hydroxyisobutyryl-CoA + H2O <=> CoA + (S)-3-Hydroxyisobutyrate (R05064, EC 3.1.2.4). Catalysed by 3-hydroxyisobutyryl-CoA hydrolase: HIBCH (104693733).
* (S)-3-Hydroxyisobutyrate <=> (S)-Methylmalonate semialdehyde. (S)-3-Hydroxyisobutyrate + NAD+ <=> (S)-Methylmalonate semialdehyde + NADH + H+ (R05066, EC 1.1.1.31). Catalysed by 3-hydroxyisobutyrate dehydrogenase: HIBADH (104689085).
* (S)-Methylmalonate semialdehyde => Methylmalonate. (S)-Methylmalonate semialdehyde + NAD+ + H2O <=> Methylmalonate + NADH + H+ (R03869, EC 1.2.1.3). Catalysed by aldehyde dehydrogenase (NAD+): ALDH2 (104688675), 104691019, 109145003; aldehyde dehydrogenase family 9 member A1: ALDH9A1 (104695470); aldehyde dehydrogenase family 7 member A1: ALDH7A1 (104690506).
* Methylmalonate => (R)-Methylmalonyl-CoA. Methylmalonate + CoA + ATP <=> (R)-Methylmalonyl-CoA + AMP + Diphosphate (R03383, EC 6.2.1.-). Catalysed by malonyl-CoA/methylmalonyl-CoA synthetase: ACSF3 (104691853).
* (S)-Methylmalonate semialdehyde => Methylmalonate. Methylmalonate + Hydrogen peroxide <=> (S)-Methylmalonate semialdehyde + Oxygen + H2O (R03871, EC 1.2.3.1). Catalysed by aldehyde oxidase: AOX1 (104693769).
* 3-Methylcrotonyl-CoA <=> 3-Hydroxyisovaleryl-CoA. 3-Hydroxyisovaleryl-CoA <=> 3-Methylcrotonyl-CoA + H2O (R04137, EC 4.2.1.17). Catalysed by enoyl-CoA hydratase: ECHS1; enoyl-CoA hydratase / 3-hydroxyacyl-CoA dehydrogenase / 3,2-trans-enoyl-CoA isomerase: EHHADH; enoyl-CoA hydratase / long-chain 3-hydroxyacyl-CoA dehydrogenase: HADHA.
* Acetoacetate <=> Acetoacetyl-CoA. Succinyl-CoA + Acetoacetate <=> Succinate + Acetoacetyl-CoA (R00410, EC 2.8.3.5). Catalysed by 3-oxoacid CoA-transferase: OXCT1 (104686630).
* Acetoacetate => Acetoacetyl-CoA. ATP + Acetoacetate + CoA <=> AMP + Diphosphate + Acetoacetyl-CoA (R01357, EC 6.2.1.16). Catalysed by acetoacetyl-CoA synthetase: AACS (104688739).
* L-Valine <=> 3-Methyl-2-oxobutanoic acid. L-Valine + 2-Oxoglutarate <=> 3-Methyl-2-oxobutanoic acid + L-Glutamate (R01214, EC 2.6.1.42). Catalysed by branched-chain amino acid aminotransferase: BCAT1.
* (R)-3-Amino-2-methylpropanoate <=> 2-Methyl-3-oxopropanoate. (R)-3-Amino-2-methylpropanoate + Pyruvate <=> 2-Methyl-3-oxopropanoate + L-Alanine (R02050, EC 2.6.1.40). Catalysed by alanine-glyoxylate transaminase / (R)-3-amino-2-methylpropionate-pyruvate transaminase: AGXT2 (104686756).
* 2-Methyl-3-oxopropanoate => Propanoyl-CoA. 2-Methyl-3-oxopropanoate + CoA + NAD+ <=> Propanoyl-CoA + CO2 + NADH + H+ (R00922, EC 1.2.1.27). Catalysed by malonate-semialdehyde dehydrogenase (acetylating) / methylmalonate-semialdehyde dehydrogenase: ALDH6A1 (104685047).
* L-Isoleucine => (S)-3-Methyl-2-oxopentanoic acid. L-Isoleucine + H2O + Oxygen <=> (S)-3-Methyl-2-oxopentanoic acid + Ammonia + Hydrogen peroxide (R02197, EC 1.4.3.2). Catalysed by L-amino-acid oxidase: IL4I1 (120412144).
* L-Isoleucine <=> (S)-3-Methyl-2-oxopentanoic acid. L-Isoleucine + 2-Oxoglutarate <=> (S)-3-Methyl-2-oxopentanoic acid + L-Glutamate (R02199, EC 2.6.1.42). Catalysed by branched-chain amino acid aminotransferase: BCAT1.
* L-3-Aminoisobutanoate <=> (S)-Methylmalonate semialdehyde. L-3-Aminoisobutanoate + 2-Oxoglutarate <=> (S)-Methylmalonate semialdehyde + L-Glutamate (R04188, EC 2.6.1.22). Catalysed by 4-aminobutyrate aminotransferase / (S)-3-amino-2-methylpropionate transaminase: ABAT (104684698).

## Modules complete in this genome
* Leucine degradation, leucine => acetoacetate + acetyl-CoA (M00036)
* Propanoyl-CoA metabolism, propanoyl-CoA => succinyl-CoA (M00741)
